Organism: Homo sapiens

Predicted complexes listed under this subunit:
RASIP1, [this subunit] [hu.MAP, hu.MAP2, hu.MAP3]
RASIP1, [this subunit], FBXO46, CRACD, DOCK7 [hu.MAP]

Subunit: PPP1R18